RNA polymerase - Klebsiella electrica
KEGG pathway ree03020
Organism: Klebsiella electrica (Prokaryotes > Bacteria > Enterobacteria > Klebsiella)
Projected from a reference pathway through KEGG orthologs, so not all of it need apply to this organism.
Class: Genetic Information Processing > Transcription

Genes
rpoB (electrica_04822): DNA-directed RNA polymerase subunit beta [K03043; EC 2.7.7.6]
rpoC (electrica_04821): DNA-directed RNA polymerase subunit beta' [K03046; EC 2.7.7.6]
rpoA (electrica_00410): DNA-directed RNA polymerase subunit alpha [K03040; EC 2.7.7.6]
rpoZ (electrica_00096): DNA-directed RNA polymerase subunit omega [K03060; EC 2.7.7.6]
